Transport, periplasmatic in Prevotella aurantiaca JCM 15754
Subsystem of AGORA2 Prevotella aurantiaca JCM 15754, a genome-scale metabolic model of Prevotella aurantiaca JCM 15754, version 2.01. It holds 157 reactions.
Reactions are grouped by the subsystem they have in other AGORA2 strains.

1. meso-2,6-Diaminoheptanedioate diffusion extracellular to periplasm
   meso-2,6-Diaminoheptanedioate [extracellular] <-> meso-2,6-Diaminoheptanedioate [periplasm]

2. M-diaminopimelic acid ABC transport, periplasmatic
   meso-2,6-Diaminoheptanedioate [periplasm] + ATP [cytoplasm] + H2O [cytoplasm] -> meso-2,6-Diaminoheptanedioate [cytoplasm] + ADP [cytoplasm] + H+ [cytoplasm] + phosphate [cytoplasm]

3. acetate diffusion extracellular to periplasm
   Acetate [extracellular] <-> Acetate [periplasm]

4. acetate transporter, periplasmatic
   Acetate [periplasm] <-> Acetate [cytoplasm]

5. Adenosine diffusion extracellular to periplasm
   Adenosine [extracellular] <-> Adenosine [periplasm]

6. Adenosine Transport Cnt3, periplasmatic
   Adenosine [periplasm] + H+ [periplasm] <-> Adenosine [cytoplasm] + H+ [cytoplasm]

7. Adenosylcobalamin diffusion extracellular to periplasm
   Adenosylcobalamin [extracellular] <-> Adenosylcobalamin [periplasm]

8. Adenosylcobalamin transport via ABC system, periplasmatic
   Adenosylcobalamin [periplasm] + ATP [cytoplasm] + H2O [cytoplasm] -> Adenosylcobalamin [cytoplasm] + ADP [cytoplasm] + H+ [cytoplasm] + phosphate [cytoplasm]

9. L-alanine diffusion extracellular to periplasm
   L-alanine [extracellular] <-> L-alanine [periplasm]

10. L-Alanine Reversible Transport via Proton Symport, periplasmatic
   L-alanine [periplasm] + H+ [periplasm] <-> L-alanine [cytoplasm] + H+ [cytoplasm]

11. D-Arabinose diffusion extracellular to periplasm
   D-Arabinose [extracellular] <-> D-Arabinose [periplasm]

12. D-Arabinose transport via proton symport, periplasmatic
   D-Arabinose [periplasm] + H+ [periplasm] <-> D-Arabinose [cytoplasm] + H+ [cytoplasm]

13. L-arginine diffusion extracellular to periplasm
   L-arginine [extracellular] <-> L-arginine [periplasm]

14. L-arginine transport via ABC system, periplasmatic, EC 3.6.3.21
   L-arginine [periplasm] + ATP [cytoplasm] + H2O [cytoplasm] -> ADP [cytoplasm] + L-arginine [cytoplasm] + H+ [cytoplasm] + phosphate [cytoplasm]

15. L-asparagine diffusion extracellular to periplasm
   L-asparagine [extracellular] <-> L-asparagine [periplasm]

16. L-asparagine reversible transport via proton symport, periplasmatic
   L-asparagine [periplasm] + H+ [periplasm] <-> L-asparagine [cytoplasm] + H+ [cytoplasm]

17. calcium(2+) diffusion extracellular to periplasm, EC 3.6.3.8
   calcium(2+) [extracellular] <-> calcium(2+) [periplasm]

18. Calcium transport via proton antiport, irreversible, periplasmatic
   calcium(2+) [periplasm] + H+ [cytoplasm] -> calcium(2+) [cytoplasm] + H+ [periplasm]

19. Cob(I)alamin diffusion extracellular to periplasm
   Cob(I)alamin [extracellular] <-> Cob(I)alamin [periplasm]

20. Cob(1)alamin transport via ABC system, periplasmatic, EC 3.6.3.33
   ATP [cytoplasm] + Cob(I)alamin [periplasm] + H2O [cytoplasm] -> ADP [cytoplasm] + Cob(I)alamin [cytoplasm] + H+ [cytoplasm] + phosphate [cytoplasm]

21. Cob(II)alamin diffusion extracellular to periplasm
   Cob(II)alamin [extracellular] <-> Cob(II)alamin [periplasm]

22. Cob(II)alamin transport via ABC system, periplasmatic
   ATP [cytoplasm] + Cob(II)alamin [periplasm] + H2O [cytoplasm] -> ADP [cytoplasm] + Cob(II)alamin [cytoplasm] + H+ [cytoplasm] + phosphate [cytoplasm]

23. cadmium transport out via ABC system, periplasmatic
   ATP [cytoplasm] + Cadmium [cytoplasm] + H2O [cytoplasm] -> ADP [cytoplasm] + Cadmium [periplasm] + H+ [cytoplasm] + phosphate [cytoplasm]

24. cadmium transport out via antiport, reversible, periplasmatic
   Cadmium [cytoplasm] + H+ [periplasm] + potassium [periplasm] <-> Cadmium [periplasm] + H+ [cytoplasm] + potassium [cytoplasm]

25. Cadmium diffusion extracellular to periplasm
   Cadmium [extracellular] <-> Cadmium [periplasm]

26. potassium transport via uniport reversible (facilitated diffusion), periplasmatic
   potassium [periplasm] <-> potassium [cytoplasm]

27. potassium proton antiporter irreversible, periplasmatic
   H+ [periplasm] + potassium [cytoplasm] -> H+ [cytoplasm] + potassium [periplasm]

28. potassium diffusion extracellular to periplasm
   potassium [extracellular] <-> potassium [periplasm]

29. ZN2t4, periplasmatic
   H+ [periplasm] + potassium [periplasm] + Zinc [cytoplasm] <-> H+ [cytoplasm] + potassium [cytoplasm] + Zinc [periplasm]

30. Zinc diffusion extracellular to periplasm
   Zinc [extracellular] <-> Zinc [periplasm]

31. L-cysteinylglycine diffusion extracellular to periplasm
   L-cysteinylglycine [extracellular] <-> L-cysteinylglycine [periplasm]

32. Cys-Gly Transport in via Proton Symport, periplasmatic
   L-cysteinylglycine [periplasm] + 2 H+ [periplasm] -> L-cysteinylglycine [cytoplasm] + 2 H+ [cytoplasm]

33. Chloride diffusion extracellular to periplasm
   Chloride [extracellular] <-> Chloride [periplasm]

34. Major Facilitator(MFS) TCDB:2.A.1.14.6, periplasmatic
   Chloride [periplasm] <-> Chloride [cytoplasm]

35. carbon dioxide diffusion extracellular to periplasm
   CO2 [extracellular] <-> CO2 [periplasm]

36. CO2 Transporter via Diffusion, periplasmatic
   CO2 [periplasm] <-> CO2 [cytoplasm]

37. Co2+ diffusion extracellular to periplasm
   Co2+ [extracellular] <-> Co2+ [periplasm]

38. cobalt transport in/out via permease (no H+), periplasmatic
   Co2+ [cytoplasm] <-> Co2+ [periplasm]

39. chromate transport out via proton antiport, periplasmatic
   chromate [cytoplasm] + H+ [periplasm] <-> chromate [periplasm] + H+ [cytoplasm]

40. chromate diffusion extracellular to periplasm
   chromate [extracellular] <-> chromate [periplasm]

41. Cu2+ diffusion extracellular to periplasm
   Cu2+ [extracellular] <-> Cu2+ [periplasm]

42. Copper transport via ABC system, periplasmatic
   ATP [cytoplasm] + Cu2+ [periplasm] + H2O [cytoplasm] -> ADP [cytoplasm] + Cu2+ [cytoplasm] + H+ [cytoplasm] + phosphate [cytoplasm]

43. Copper export via ATPase, periplasmatic
   ATP [cytoplasm] + Cu2+ [cytoplasm] + H2O [cytoplasm] -> ADP [cytoplasm] + Cu2+ [periplasm] + H+ [cytoplasm] + phosphate [cytoplasm]

44. Cytidine diffusion extracellular to periplasm
   Cytidine [extracellular] <-> Cytidine [periplasm]

45. Cytidine Transport in via Proton Symport, Reversible, periplasmatic
   Cytidine [periplasm] + H+ [periplasm] <-> Cytidine [cytoplasm] + H+ [cytoplasm]

46. 2-deoxyadenosine diffusion extracellular to periplasm
   2-deoxyadenosine [extracellular] <-> 2-deoxyadenosine [periplasm]

47. deoxyadenosine transport in via proton symport reversible, periplasmatic
   2-deoxyadenosine [periplasm] + H+ [periplasm] <-> 2-deoxyadenosine [cytoplasm] + H+ [cytoplasm]

48. Deoxycytidine diffusion extracellular to periplasm
   Deoxycytidine [extracellular] <-> Deoxycytidine [periplasm]

49. deoxycytidine transport in via proton symport reversible, periplasmatic
   Deoxycytidine [periplasm] + H+ [periplasm] <-> Deoxycytidine [cytoplasm] + H+ [cytoplasm]

50. Deoxyguanosine diffusion extracellular to periplasm
   Deoxyguanosine [extracellular] <-> Deoxyguanosine [periplasm]

51. deoxyguanosine transport in via proton symport, periplasmatic
   Deoxyguanosine [periplasm] + H+ [periplasm] -> Deoxyguanosine [cytoplasm] + H+ [cytoplasm]

52. Deoxyinosine diffusion extracellular to periplasm
   Deoxyinosine [extracellular] <-> Deoxyinosine [periplasm]

53. deoxyinosine transport in via proton symport, periplasmatic
   Deoxyinosine [periplasm] + H+ [periplasm] -> Deoxyinosine [cytoplasm] + H+ [cytoplasm]

54. Deoxyuridine diffusion extracellular to periplasm
   Deoxyuridine [extracellular] <-> Deoxyuridine [periplasm]

55. deoxyuridine transport in via proton symport, periplasmatic
   Deoxyuridine [periplasm] + H+ [periplasm] -> Deoxyuridine [cytoplasm] + H+ [cytoplasm]

56. Fe2+ diffusion extracellular to periplasm
   Fe2+ [extracellular] <-> Fe2+ [periplasm]

57. iron (II) transport via ABC system, periplasmatic
   ATP [cytoplasm] + Fe2+ [periplasm] + H2O [cytoplasm] -> ADP [cytoplasm] + Fe2+ [cytoplasm] + H+ [cytoplasm] + phosphate [cytoplasm]

58. Fe3+ diffusion extracellular to periplasm
   Fe3+ [extracellular] <-> Fe3+ [periplasm]

59. iron (III) transport via ABC system, periplasmatic, EC 3.6.3.30
   ATP [cytoplasm] + Fe3+ [periplasm] + H2O [cytoplasm] -> ADP [cytoplasm] + Fe3+ [cytoplasm] + H+ [cytoplasm] + phosphate [cytoplasm]

60. Folate diffusion extracellular to periplasm
   Folate [extracellular] <-> Folate [periplasm]

61. FOLt, periplasmatic
   Folate [periplasm] + H+ [periplasm] <-> Folate [cytoplasm] + H+ [cytoplasm]

62. Formate diffusion extracellular to periplasm
   Formate [extracellular] <-> Formate [periplasm]

63. formate transport via diffusion, periplasmatic
   Formate [periplasm] <-> Formate [cytoplasm]

64. Fumarate diffusion extracellular to periplasm
   Fumarate [extracellular] <-> Fumarate [periplasm]

65. fumarate irreversible transport via symport, periplasmatic
   Fumarate [periplasm] + H+ [periplasm] -> Fumarate [cytoplasm] + H+ [cytoplasm]

66. D-Glucosamine diffusion extracellular to periplasm
   D-Glucosamine [extracellular] <-> D-Glucosamine [periplasm]

67. D-glucosamine transport via PEP:Pyr PTS, periplasmatic
   D-Glucosamine [periplasm] + Phosphoenolpyruvate [cytoplasm] -> D-Glucosamine 6-phosphate [cytoplasm] + Pyruvate [cytoplasm]

68. D-glucose diffusion extracellular to periplasm
   D-glucose [extracellular] <-> D-glucose [periplasm]

69. D-glucose transport via ABC system, periplasmatic, EC 3.6.3.17
   ATP [cytoplasm] + D-glucose [periplasm] + H2O [cytoplasm] -> ADP [cytoplasm] + D-glucose [cytoplasm] + H+ [cytoplasm] + phosphate [cytoplasm]

70. Guanosine diffusion extracellular to periplasm
   Guanosine [extracellular] <-> Guanosine [periplasm]

71. Guanosine Transport in via Proton Symport Reversible, periplasmatic
   Guanosine [periplasm] + H+ [periplasm] <-> Guanosine [cytoplasm] + H+ [cytoplasm]

72. Oxidized glutathione diffusion extracellular to periplasm
   Oxidized glutathione [extracellular] <-> Oxidized glutathione [periplasm]

73. oxidized glutathione irreversible uniport, periplasmatic
   Oxidized glutathione [periplasm] -> Oxidized glutathione [cytoplasm]

74. Water diffusion extracellular to periplasm
   H2O [extracellular] <-> H2O [periplasm]

75. H2O Transport via Diffusion, periplasmatic
   H2O [periplasm] <-> H2O [cytoplasm]

76. Mercury (Hg+2) ABC transporter, periplasmatic
   ATP [cytoplasm] + H2O [cytoplasm] + Hg2+ [cytoplasm] -> ADP [cytoplasm] + H+ [cytoplasm] + Hg2+ [periplasm] + phosphate [cytoplasm]

77. Hg2+ diffusion extracellular to periplasm
   Hg2+ [extracellular] <-> Hg2+ [periplasm]

78. L-histidine diffusion extracellular to periplasm
   L-histidine [extracellular] <-> L-histidine [periplasm]

79. L-histidine reversible transport via proton symport, periplasmatic
   H+ [periplasm] + L-histidine [periplasm] <-> H+ [cytoplasm] + L-histidine [cytoplasm]

80. Hypoxanthine diffusion extracellular to periplasm
   Hypoxanthine [extracellular] <-> Hypoxanthine [periplasm]

81. Hypoxanthine transport irreversible, periplasmatic
   Hypoxanthine [periplasm] -> Hypoxanthine [cytoplasm]

82. proton diffusion extracellular to periplasm
   H+ [extracellular] <-> H+ [periplasm]

83. L-isoleucine diffusion extracellular to periplasm
   L-isoleucine [extracellular] <-> L-isoleucine [periplasm]

84. L-isoleucine transport via ABC system, periplasmatic
   ATP [cytoplasm] + H2O [cytoplasm] + L-isoleucine [periplasm] -> ADP [cytoplasm] + H+ [cytoplasm] + L-isoleucine [cytoplasm] + phosphate [cytoplasm]

85. Indole diffusion extracellular to periplasm
   Indole [extracellular] <-> Indole [periplasm]

86. Indole transport via proton symport, reversible, periplasmatic
   H+ [periplasm] + Indole [periplasm] <-> H+ [cytoplasm] + Indole [cytoplasm]

87. Inosine diffusion extracellular to periplasm
   Inosine [extracellular] <-> Inosine [periplasm]

88. Inosine Transport in via Proton Symport, Reversible, periplasmatic
   H+ [periplasm] + Inosine [periplasm] <-> H+ [cytoplasm] + Inosine [cytoplasm]

89. L-leucine diffusion extracellular to periplasm
   L-leucine [extracellular] <-> L-leucine [periplasm]

90. L-leucine reversible transport via proton symport, periplasmatic
   H+ [periplasm] + L-leucine [periplasm] <-> H+ [cytoplasm] + L-leucine [cytoplasm]

91. L-lysine diffusion extracellular to periplasm
   L-lysine [extracellular] <-> L-lysine [periplasm]

92. L-lysine transport out via proton antiport reversible, periplasmatic
   H+ [periplasm] + L-lysine [cytoplasm] <-> H+ [cytoplasm] + L-lysine [periplasm]

93. Maltose diffusion extracellular to periplasm
   Maltose [extracellular] <-> Maltose [periplasm]

94. maltose transport via ABC system, periplasmatic, EC 3.6.3.19
   ATP [cytoplasm] + H2O [cytoplasm] + Maltose [periplasm] -> ADP [cytoplasm] + H+ [cytoplasm] + Maltose [cytoplasm] + phosphate [cytoplasm]

95. D-Mannose diffusion extracellular to periplasm
   D-Mannose [extracellular] <-> D-Mannose [periplasm]

96. mannose transport via ABC transporter, periplasmatic
   ATP [cytoplasm] + H2O [cytoplasm] + D-Mannose [periplasm] -> ADP [cytoplasm] + H+ [cytoplasm] + D-Mannose [cytoplasm] + phosphate [cytoplasm]

97. L-methionine diffusion extracellular to periplasm
   L-methionine [extracellular] <-> L-methionine [periplasm]

98. L-methionine reversible transport via proton symport, periplasmatic
   H+ [periplasm] + L-methionine [periplasm] <-> H+ [cytoplasm] + L-methionine [cytoplasm]

99. magnesium diffusion extracellular to periplasm
   magnesium [extracellular] <-> magnesium [periplasm]

100. magnesium transport via ABC system, periplasmatic
   ATP [cytoplasm] + H2O [cytoplasm] + magnesium [periplasm] -> ADP [cytoplasm] + H+ [cytoplasm] + magnesium [cytoplasm] + phosphate [cytoplasm]

101. Mn2+ diffusion extracellular to periplasm
   Mn2+ [extracellular] <-> Mn2+ [periplasm]

102. manganese transport in via proton symport, periplasmatic
   H+ [periplasm] + Mn2+ [periplasm] -> H+ [cytoplasm] + Mn2+ [cytoplasm]

103. Menaquinone 7 diffusion extracellular to periplasm
   Menaquinone 7 [extracellular] <-> Menaquinone 7 [periplasm]

104. Menaquinone secretion (menaquinone 7), periplasmatic
   Menaquinone 7 [periplasm] -> Menaquinone 7 [cytoplasm]

105. Sodium diffusion extracellular to periplasm
   Sodium [extracellular] <-> Sodium [periplasm]

106. Sodium Proton Antiporter (H:Na Is 1:1), periplasmatic
   H+ [periplasm] + Sodium [cytoplasm] <-> H+ [cytoplasm] + Sodium [periplasm]

107. Transport of Ammonium ion, periplasmatic
   Ammonium [periplasm] <-> Ammonium [cytoplasm]

108. Ammonium diffusion extracellular to periplasm
   Ammonium [extracellular] <-> Ammonium [periplasm]

109. O2 transport in via diffusion, periplasmatic
   O2 [periplasm] -> O2 [cytoplasm]

110. O2 diffusion extracellular to periplasm
   O2 [extracellular] <-> O2 [periplasm]

111. Lead diffusion extracellular to periplasm
   Lead [extracellular] <-> Lead [periplasm]

112. Lead (Pb+2) ABC transporter, periplasmatic
   ATP [cytoplasm] + H2O [cytoplasm] + Lead [cytoplasm] -> ADP [cytoplasm] + H+ [cytoplasm] + Lead [periplasm] + phosphate [cytoplasm]

113. Protoheme diffusion extracellular to periplasm
   Protoheme [extracellular] <-> Protoheme [periplasm]

114. Heme transport via ABC system, periplasmatic
   ATP [cytoplasm] + H2O [cytoplasm] + Protoheme [periplasm] -> ADP [cytoplasm] + H+ [cytoplasm] + Protoheme [cytoplasm] + phosphate [cytoplasm]

115. L-phenylalanine diffusion extracellular to periplasm
   L-phenylalanine [extracellular] <-> L-phenylalanine [periplasm]

116. L-phenylalanine reversible transport via proton symport, periplasmatic
   H+ [periplasm] + L-phenylalanine [periplasm] <-> H+ [cytoplasm] + L-phenylalanine [cytoplasm]

117. phosphate transport via ABC system, periplasmatic
   ATP [cytoplasm] + H2O [cytoplasm] + phosphate [periplasm] -> ADP [cytoplasm] + H+ [cytoplasm] + 2 phosphate [cytoplasm]

118. PIt7ir, periplasmatic
   3 Sodium [periplasm] + phosphate [periplasm] -> 3 Sodium [cytoplasm] + phosphate [cytoplasm]

119. hydrogenphosphate diffusion extracellular to periplasm
   phosphate [extracellular] <-> phosphate [periplasm]

120. (R)-Pantothenate diffusion extracellular to periplasm
   (R)-Pantothenate [extracellular] <-> (R)-Pantothenate [periplasm]

121. Pantothenate transport via ECF transporter, periplasmatic
   ATP [cytoplasm] + H2O [cytoplasm] + (R)-Pantothenate [periplasm] -> ADP [cytoplasm] + H+ [cytoplasm] + phosphate [cytoplasm] + (R)-Pantothenate [cytoplasm]

122. L-proline diffusion extracellular to periplasm
   L-proline [extracellular] <-> L-proline [periplasm]

123. L-Proline Reversible Transport via Proton Symport, periplasmatic
   H+ [periplasm] + L-proline [periplasm] <-> H+ [cytoplasm] + L-proline [cytoplasm]

124. Putrescine diffusion extracellular to periplasm
   Putrescine [extracellular] <-> Putrescine [periplasm]

125. Putrescine-ABC transport, periplasmatic, EC 3.6.3.31
   ATP [cytoplasm] + H2O [cytoplasm] + Putrescine [periplasm] -> ADP [cytoplasm] + H+ [cytoplasm] + phosphate [cytoplasm] + Putrescine [cytoplasm]

126. Raffinose diffusion extracellular to periplasm
   Raffinose [extracellular] <-> Raffinose [periplasm]

127. raffinose transport via ABC system (import), periplasmatic
   ATP [cytoplasm] + H2O [cytoplasm] + Raffinose [periplasm] -> ADP [cytoplasm] + H+ [cytoplasm] + phosphate [cytoplasm] + Raffinose [cytoplasm]

128. Riboflavin diffusion extracellular to periplasm
   Riboflavin [extracellular] <-> Riboflavin [periplasm]

129. riboflavin transport in via proton symport reversible, periplasmatic
   H+ [periplasm] + Riboflavin [periplasm] <-> H+ [cytoplasm] + Riboflavin [cytoplasm]

130. L-serine diffusion extracellular to periplasm
   L-serine [extracellular] <-> L-serine [periplasm]

131. L-serine reversible transport via proton symport, periplasmatic
   H+ [periplasm] + L-serine [periplasm] <-> H+ [cytoplasm] + L-serine [cytoplasm]

132. Siroheme diffusion extracellular to periplasm
   Siroheme [extracellular] <-> Siroheme [periplasm]

133. Siroheme transport via ABC system, periplasmatic
   ATP [cytoplasm] + H2O [cytoplasm] + Siroheme [periplasm] -> ADP [cytoplasm] + H+ [cytoplasm] + phosphate [cytoplasm] + Siroheme [cytoplasm]

134. sulfate diffusion extracellular to periplasm
   sulfate [extracellular] <-> sulfate [periplasm]

135. sulfate transport in via proton symport, periplasmatic
   H+ [periplasm] + sulfate [periplasm] <-> H+ [cytoplasm] + sulfate [cytoplasm]

136. Spermidine diffusion extracellular to periplasm
   Spermidine [extracellular] <-> Spermidine [periplasm]

137. spermidine transport via ABC system, periplasmatic, EC 3.6.3.31
   ATP [cytoplasm] + H2O [cytoplasm] + Spermidine [periplasm] -> ADP [cytoplasm] + H+ [cytoplasm] + phosphate [cytoplasm] + Spermidine [cytoplasm]

138. Succinate diffusion extracellular to periplasm
   Succinate [extracellular] <-> Succinate [periplasm]

139. succinate transport via proton symport, periplasmatic
   H+ [periplasm] + Succinate [periplasm] <-> H+ [cytoplasm] + Succinate [cytoplasm]

140. Sucrose diffusion extracellular to periplasm
   Sucrose [extracellular] <-> Sucrose [periplasm]

141. sucrose transport in via proton symport, periplasmatic
   H+ [periplasm] + Sucrose [periplasm] -> H+ [cytoplasm] + Sucrose [cytoplasm]

142. Thiamin diffusion extracellular to periplasm
   Thiamin [extracellular] <-> Thiamin [periplasm]

143. thiamine transport via ABC system, periplasmatic
   ATP [cytoplasm] + H2O [cytoplasm] + Thiamin [periplasm] -> ADP [cytoplasm] + H+ [cytoplasm] + phosphate [cytoplasm] + Thiamin [cytoplasm]

144. L-threonine diffusion extracellular to periplasm
   L-threonine [extracellular] <-> L-threonine [periplasm]

145. L-threonine reversible transport via proton symport, periplasmatic
   H+ [periplasm] + L-threonine [periplasm] <-> H+ [cytoplasm] + L-threonine [cytoplasm]

146. Thymidine diffusion extracellular to periplasm
   Thymidine [extracellular] <-> Thymidine [periplasm]

147. Thymidine Transport in via Proton Symport Reversible, periplasmatic
   H+ [periplasm] + Thymidine [periplasm] <-> H+ [cytoplasm] + Thymidine [cytoplasm]

148. L-tryptophan diffusion extracellular to periplasm
   L-tryptophan [extracellular] <-> L-tryptophan [periplasm]

149. L-tryptophan reversible transport via proton symport, periplasmatic
   H+ [periplasm] + L-tryptophan [periplasm] <-> H+ [cytoplasm] + L-tryptophan [cytoplasm]

150. L-tyrosine diffusion extracellular to periplasm
   L-tyrosine [extracellular] <-> L-tyrosine [periplasm]

151. L-tyrosine reversible transport via proton symport, periplasmatic
   H+ [periplasm] + L-tyrosine [periplasm] <-> H+ [cytoplasm] + L-tyrosine [cytoplasm]

152. Uridine diffusion extracellular to periplasm
   Uridine [extracellular] <-> Uridine [periplasm]

153. Uridine Transport in via Proton Symport Reversible, periplasmatic
   H+ [periplasm] + Uridine [periplasm] <-> H+ [cytoplasm] + Uridine [cytoplasm]

154. L-valine diffusion extracellular to periplasm
   L-valine [extracellular] <-> L-valine [periplasm]

155. L-valine transport via ABC system, periplasmatic
   ATP [cytoplasm] + H2O [cytoplasm] + L-valine [periplasm] -> ADP [cytoplasm] + H+ [cytoplasm] + phosphate [cytoplasm] + L-valine [cytoplasm]

156. Xanthine diffusion extracellular to periplasm
   Xanthine [extracellular] <-> Xanthine [periplasm]

157. xanthine transport in via proton symport, periplasmatic
   H+ [periplasm] + Xanthine [periplasm] -> H+ [cytoplasm] + Xanthine [cytoplasm]